# Fructose and mannose metabolism - Vreelandella titanicae
KEGG pathway htt00051
Organism: Vreelandella titanicae (Prokaryotes > Bacteria > other Gammaproteobacteria > Vreelandella)
Projected from a reference pathway through KEGG orthologs, so not all of it need apply to this organism.
Only part of this genome's gene assignments is listed here.
Class: Metabolism > Carbohydrate metabolism

## Reactions
  D-Mannose 6-phosphate <=> D-Mannose 1-phosphate (R01818, EC 5.4.2.8). Catalysed by phosphomannomutase: HZS52_21115; phosphomannomutase / phosphoglucomutase: HZS52_01540.
  D-Fructose => D-Fructose 6-phosphate. ATP + D-Fructose <=> ADP + D-Fructose 6-phosphate (R00760, EC 2.7.1.4). Catalysed by fructokinase: HZS52_14660.
  D-Fructose 6-phosphate => D-Fructose 1,6-bisphosphate. ATP + D-Fructose 6-phosphate <=> ADP + D-Fructose 1,6-bisphosphate (R00756, EC 2.7.1.11). Catalysed by ATP-dependent phosphofructokinase / diphosphate-dependent phosphofructokinase: HZS52_17885.
  D-Fructose 6-phosphate <=> D-Fructose 1,6-bisphosphate. Diphosphate + D-Fructose 6-phosphate <=> Orthophosphate + D-Fructose 1,6-bisphosphate (R00764, EC 2.7.1.90). Catalysed by ATP-dependent phosphofructokinase / diphosphate-dependent phosphofructokinase: HZS52_17885.
  D-Fructose 1,6-bisphosphate <=> D-Glyceraldehyde 3-phosphate. D-Fructose 1,6-bisphosphate <=> Glycerone phosphate + D-Glyceraldehyde 3-phosphate (R01068, EC 4.1.2.13). Catalysed by fructose-bisphosphate aldolase, class II: HZS52_04115; fructose-bisphosphate aldolase, class I: HZS52_08395.
  D-Glyceraldehyde 3-phosphate <=> Glycerone phosphate (R01015, EC 5.3.1.1). Catalysed by triosephosphate isomerase (TIM): HZS52_02525.
  D-Fructose 1-phosphate <=> Glycerone phosphate + D-Glyceraldehyde (R02568, EC 4.1.2.13). Catalysed by fructose-bisphosphate aldolase, class II: HZS52_04115; fructose-bisphosphate aldolase, class I: HZS52_08395.
  D-Fructose 1-phosphate => D-Fructose 1,6-bisphosphate. ATP + D-Fructose 1-phosphate <=> ADP + D-Fructose 1,6-bisphosphate (R13203, EC 2.7.1.56). Catalysed by 1-phosphofructokinase: pfkB (HZS52_14480).
  D-Fructose => D-Fructose 1-phosphate. Protein N(pi)-phospho-L-histidine + D-Fructose <=> Protein histidine + D-Fructose 1-phosphate (R03232, EC 2.7.1.202). Catalysed by fructose PTS system EIIBC or EIIC component: HZS52_14475.
  2-(alpha-D-Mannosyl)-3-phosphoglycerate => 2-O-(alpha-D-Mannosyl)-D-glycerate. 2-(alpha-D-Mannosyl)-3-phosphoglycerate + H2O <=> 2-O-(alpha-D-Mannosyl)-D-glycerate + Orthophosphate (R05790, EC 3.1.3.70). Catalysed by mannosyl-3-phosphoglycerate phosphatase: HZS52_20960.
  2,4-Diketo-3-deoxy-L-fuconate => (S)-Lactate. 2,4-Diketo-3-deoxy-L-fuconate + H2O <=> (S)-Lactate + Pyruvate (R10691, EC 3.7.1.26). Catalysed by 2,4-didehydro-3-deoxy-L-rhamnonate hydrolase: HZS52_19835.
  D-Allose 6-phosphate <=> D-Allulose 6-phosphate (R09030, EC 5.3.1.6). Catalysed by ribose 5-phosphate isomerase B: HZS52_11725.
  L-Fuconate => 2-Dehydro-3-deoxy-L-fuconate. L-Fuconate <=> 2-Dehydro-3-deoxy-L-fuconate + H2O (R03688, EC 4.2.1.68). Catalysed by L-fuconate dehydratase: HZS52_08990.
  2-Dehydro-3-deoxy-L-fuconate => 2,4-Diketo-3-deoxy-L-fuconate. 2-Dehydro-3-deoxy-L-fuconate + NAD+ <=> 2,4-Diketo-3-deoxy-L-fuconate + NADH + H+ (R10690, EC 1.1.1.434). Catalysed by 2-dehydro-3-deoxy-L-fuconate 4-dehydrogenase: HZS52_19840.
  Mannitol <=> D-Fructose. Mannitol + NAD+ <=> D-Fructose + NADH + H+ (R00868, EC 1.1.1.67). Catalysed by mannitol 2-dehydrogenase: HZS52_22105.
